phaeogem Ectocarpus subulatus: superpathway of glucose and xylose degradation
Organism: Ectocarpus subulatus
7 reactions and 69 genes.

1. phosphopyruvate hydratase
   2-phospho-D-glycerate <-> phosphoenolpyruvate + H2O  (cytosol)
   Genes: (EsuBft1364_5) or (EsuBft1187_5) or (EsuBft48_16) or (EsuBft1187_5 and EsuBft1364_4) or (EsuBft414_3) or (EsuBft414_5) or (EsuBft4159_2) or (EsuBft1187_6) or (EsuBft414_7) or (EsuBft414_6) or (EsuBft414_4) or (EsuBft693_2) or (EsuBft414_2)

2. ATP:pyruvate O2-phosphotransferase
   H+ + phosphoenolpyruvate + ADP -> pyruvate + ATP  (cytosol)
   Genes: (EsuBft153_14) or (EsuBft662_2) or (EsuBft1972_7) or (EsuBft719_24) or (EsuBft153_15) or (EsuBft153_16) or (EsuBft153_14 and EsuBft153_15)

3. (R)-Lactate:NAD+ oxidoreductase
   (R)-lactate + NAD+ <-> pyruvate + NADH + H+  (cytosol)
   Genes: EsuBft1385_4

4. D-Fructose 6-phosphate:D-glyceraldehyde-3-phosphate glycolaldehyde transferase
   D-erythrose 4-phosphate + D-xylulose 5-phosphate <-> β-D-fructofuranose 6-phosphate + D-glyceraldehyde 3-phosphate  (cytosol)
   Genes: (EsuBft46_5) or (EsuBft1182_5) or (EsuBft940_10) or (EsuBft940_10 and EsuBft940_9) or (EsuBft940_9) or (EsuBft46_21) or (EsuBft924_5) or (EsuBft940_7) or (EsuBft940_8)

5. D-Glyceraldehyde-3-phosphate:NAD+ oxidoreductase(phosphorylating)
   D-glyceraldehyde 3-phosphate + phosphate + NAD+ <-> H+ + 3-phospho-D-glyceroyl phosphate + NADH  (cytosol)
   Genes: (EsuBft742_7) or (EsuBft142_6) or (EsuBft156_8) or (EsuBft633_6) or (EsuBft2191_3) or (EsuBft193_29) or (EsuBft633_8) or (EsuBft156_10) or (EsuBft156_9) or (EsuBft633_9) or (EsuBft633_7)

6. ATP:3-phospho-D-glycerate 1-phosphotransferase
   3-phospho-D-glycerate + ATP <-> 3-phospho-D-glyceroyl phosphate + ADP  (cytosol)
   Genes: (EsuBft128_8) or (EsuBft298_12) or (EsuBft128_28) or (EsuBft985_5) or (EsuBft1529_5) or (EsuBft137_16) or (EsuBft128_30) or (EsuBft100_7) or (EsuBft128_28 and EsuBft128_29) or (EsuBft128_28 and EsuBft128_29 and EsuBft128_30) or (EsuBft37_30) or (EsuBft1327_3) or (EsuBft1327_3 and EsuBft100_7 and EsuBft151_2) or (EsuBft37_30 and EsuBft1529_5) or (EsuBft151_2) or (EsuBft37_31) or (EsuBft37_32) or (EsuBft37_34) or (EsuBft37_33) or (EsuBft1327_4)

7. phosphoglycerate mutase
   2-phospho-D-glycerate <-> 3-phospho-D-glycerate  (cytosol)
   Genes: (EsuBft34_24) or (EsuBft320_13) or (EsuBft815_5) or (EsuBft119_6) or (EsuBft1108_3) or (EsuBft274_6) or (EsuBft271_7) or (EsuBft1332_4) or (EsuBft865_2) or (EsuBft34_25) or (EsuBft80_16) or (EsuBft220_11) or (EsuBft274_7)

Genes: EsuBft1364_5, EsuBft1187_5, EsuBft48_16, EsuBft1364_4, EsuBft414_3, EsuBft414_5, EsuBft4159_2, EsuBft1187_6, EsuBft414_7, EsuBft414_6, EsuBft414_4, EsuBft693_2, EsuBft414_2, EsuBft46_5, EsuBft1182_5, EsuBft940_10, EsuBft940_9, EsuBft46_21, EsuBft924_5, EsuBft940_7, EsuBft940_8, EsuBft34_24, EsuBft320_13, EsuBft815_5, EsuBft119_6, EsuBft1108_3, EsuBft274_6, EsuBft271_7, EsuBft1332_4, EsuBft865_2, EsuBft34_25, EsuBft80_16, EsuBft220_11, EsuBft274_7, EsuBft1385_4, EsuBft742_7, EsuBft142_6, EsuBft156_8, EsuBft633_6, EsuBft2191_3, EsuBft193_29, EsuBft633_8, EsuBft156_10, EsuBft156_9, EsuBft633_9, EsuBft633_7, EsuBft153_14, EsuBft662_2, EsuBft1972_7, EsuBft719_24, EsuBft153_15, EsuBft153_16, EsuBft128_8, EsuBft298_12, EsuBft128_28, EsuBft985_5, EsuBft1529_5, EsuBft137_16, EsuBft128_30, EsuBft100_7, EsuBft128_29, EsuBft37_30, EsuBft1327_3, EsuBft151_2, EsuBft37_31, EsuBft37_32, EsuBft37_34, EsuBft37_33, EsuBft1327_4